Organism: Lonicera japonica
Source: MapMan bin assignment (PLAZA 5.0)

Component FIE (1):
Lj8A165T113

Component EMF2/VRN2/FIS2 (2):
Lj1C975G2, Lj8A48G37

MapMan bin: Chromatin organisation > post-translational histone modification > histone lysine methylation > class-I histone methyltransferase activities > PRC2 histone methylation complex > VRN/FIS/EMF core subcomplexes
Identifier: 12.3.3.2.1.1
Parent bin: Chromatin organisation > post-translational histone modification > histone lysine methylation > class-I histone methyltransferase activities > PRC2 histone methylation complex
Child terms with annotated genes: Chromatin organisation > post-translational histone modification > histone lysine methylation > class-I histone methyltransferase activities > PRC2 histone methylation complex > VRN/FIS/EMF core subcomplexes > component FIE (1); Chromatin organisation > post-translational histone modification > histone lysine methylation > class-I histone methyltransferase activities > PRC2 histone methylation complex > VRN/FIS/EMF core subcomplexes > component EMF2/VRN2/FIS2 (2)
